Cellular respiration > oxidative phosphorylation > ATP synthase complex
Sorghum bicolor, MapMan bin assignment (PLAZA 5.0)

Identifier: 2.4.6
Parent bin: Cellular respiration > oxidative phosphorylation
Child terms with annotated genes: Cellular respiration > oxidative phosphorylation > ATP synthase complex > membrane MF0 subcomplex (9); Cellular respiration > oxidative phosphorylation > ATP synthase complex > peripheral MF1 subcomplex (6); Cellular respiration > oxidative phosphorylation > ATP synthase complex > assembly (3)

Cellular respiration > oxidative phosphorylation > ATP synthase complex > membrane MF0 subcomplex (9):
- LOC8082201 (uncharacterized LOC8082201)
- Sobic.K032200
- LOC8069804 (uncharacterized LOC8069804)
- LOC8056907 (ATP synthase subunit d, mitochondrial)
- LOC8061052 (uncharacterized LOC8061052)
- LOC8079369 (uncharacterized LOC8079369)
- LOC8067337 (uncharacterized LOC8067337)
- Sobic.K031400
- LOC8057968 (ATP synthase subunit d, mitochondrial)

Cellular respiration > oxidative phosphorylation > ATP synthase complex > peripheral MF1 subcomplex (6):
- LOC110430260 (ATP synthase subunit beta, mitochondrial)
- LOC8054361 (ATP synthase subunit epsilon, mitochondrial)
- LOC8068032 (ATP synthase subunit beta, mitochondrial)
- LOC8071801 (ATP synthase subunit O, mitochondrial)
- LOC8077470 (ATP synthase subunit delta', mitochondrial)
- LOC8085308 (ATP synthase subunit gamma, mitochondrial)

Cellular respiration > oxidative phosphorylation > ATP synthase complex > assembly (3):
- LOC8072205 (ATP synthase mitochondrial F1 complex assembly factor 2)
- LOC8072710 (uncharacterized LOC8072710)
- LOC8080379 (uncharacterized LOC8080379)
